Fatty acid biosynthesis in Enteractinococcus coprophilus

Class: Lipid metabolism. Proteins placed by automatic annotation (unreviewed entries).

Member: beta-ketoacyl-[acyl-carrier-protein] synthase III (EC 2.3.1.180). Genes: fabH (FB556_1102, A0A543AIP9)
  malonyl-[ACP] + acetyl-CoA + H(+) = 3-oxobutanoyl-[ACP] + CO2 + CoA [RHEA:12080]
Member: 3-oxoacyl-[acyl-carrier-protein] reductase (EC 1.1.1.100). Genes: FB556_1317 (A0A543AJD9)
  a (3R)-hydroxyacyl-[ACP] + NADP(+) = a 3-oxoacyl-[ACP] + NADPH + H(+) [RHEA:17397]
Member: beta-ketoacyl-[acyl-carrier-protein] synthase I (EC 2.3.1.41); beta-ketoacyl-[acyl-carrier-protein] synthase II (EC 2.3.1.179). Genes: FB556_1100 (A0A543AIQ0)
  a fatty acyl-[ACP] + malonyl-[ACP] + H(+) = a 3-oxoacyl-[ACP] + holo-[ACP] + CO2 [RHEA:22836]
  (9Z)-hexadecenoyl-[ACP] + malonyl-[ACP] + H(+) = 3-oxo-(11Z)-octadecenoyl-[ACP] + holo-[ACP] + CO2 [RHEA:55040]
Other members. Genes: acpP (FB556_1101, A0A543AIQ8)
